EMBL GEMs Blastopirellula marina DSM 3645: Vitamins and Cofactor Biosynthesis
Organism: Blastopirellula marina DSM 3645
10 reactions and 9 genes.
The model file names no subsystems; reactions are grouped by the subsystem or pathway that their identifiers have in BiGG, VMH, KEGG or MetaCyc, so a group may be only a fragment of its pathway.

- Coenzyme A + H2O => 2 H+ + Pantetheine 4'-phosphate + Adenosine 3',5'-bisphosphate in the cytosol. Acyl Carrier Protein Synthase (EC 3.6.1.-), encoded by WP_002654573.1.
- Chorismate + H+ + IMP + Phosphoenolpyruvate => CO2 + 2 Phosphate + Pyruvate + Futalosine in the cytosol. Futalosine synthase, encoded by WP_002654488.1.
- H2O + Futalosine => Hypoxanthine + De-hypoxanthine futalosine in the cytosol. Futalosine hydrolase (EC 3.2.2.26), no gene assigned.
- 2 S-Adenosyl-L-methionine + 2 Flavodoxin reduced + De-hypoxanthine futalosine => 2 5'-Deoxyadenosine + 2 Flavodoxin semi oxidized + 2 L-Methionine + Cyclic de-hypoxanthine futalosine in the cytosol. Dehypoxanthinylfutalosine cyclase, encoded by WP_002652401.1 or WP_002654489.1.
- Cyclic de-hypoxanthine futalosine => 1,4-Dihydroxy-2-naphthoate + D-Glyceraldehyde in the cytosol. 1,4-dihydroxy-6-naphthoate synthase, encoded by WP_002655294.1.
- 4-Amino-5-hydroxymethyl-2-methylpyrimidine + CTP => 4-Amino-2-methyl-5-phosphomethylpyrimidine + CDP + H+ in the cytosol. Hydroxymethylpyrimidine kinase (CTP), no gene assigned.
- D-4'-Phosphopantothenate + CTP + L-Cysteine => N-((R)-4-Phosphopantothenoyl)-L-cysteine + CDP + H+ + Phosphate in the cytosol. Phosphopantothenate-cysteine ligase (EC 6.3.2.5), encoded by WP_002654516.1.
- 2 S-Adenosyl-L-methionine + Coproporphyrinogen III + 2 Nicotinamide adenine dinucleotide phosphate - reduced + 2 Ferredoxin (oxidized form 4:2) => 2 CO2 + 2 5'-Deoxyadenosine + 2 H+ + 2 L-Methionine + 2 Nicotinamide adenine dinucleotide phosphate + Protoporphyrinogen IX + 2 Ferredoxin (reduced form 4:2) in the cytosol. Oxygen Independent coproporphyrinogen-III oxidase, encoded by WP_002650213.1.
- 2-C-methyl-D-erythritol 2,4-cyclodiphosphate + H+ + Ferredoxin (reduced form 4:2) => 1-hydroxy-2-methyl-2-(E)-butenyl 4-diphosphate + H2O + Ferredoxin (oxidized form 4:2) in the cytosol. 2C-methyl-D-erythritol 2,4 cyclodiphosphate dehydratase, encoded by WP_002653018.1.
- 3 Flavin adenine dinucleotide oxidized + Protoporphyrinogen IX => 3 Flavin adenine dinucleotide reduced + Protoporphyrin in the cytosol. Protoporphyrinogen oxidase (anaerobic, FAD), encoded by WP_081444971.1.

Genes: WP_002654573.1, WP_002650213.1, WP_002655294.1, WP_002652401.1, WP_002654489.1, WP_002654488.1, WP_002653018.1, WP_002654516.1, WP_081444971.1